Thiamine diphosphate biosynthesis in Pandoraea pneumonica

Class: Cofactor biosynthesis. Proteins placed by automatic annotation (unreviewed entries).

Sub-pathway: thiamine diphosphate from thiamine phosphate
Step 1 of 1: thiamine-phosphate kinase (EC 2.7.4.16). Genes: thiL (PPN31114_03815, A0A5E4XCY8)
  thiamine phosphate + ATP = thiamine diphosphate + ADP [RHEA:15913]

Not placed at a step:
Member: phosphomethylpyrimidine synthase (EC 4.1.99.17). Genes: thiC (PPN31114_03248, A0A5E4WI08)
  5-amino-1-(5-phospho-beta-D-ribosyl)imidazole + S-adenosyl-L-methionine = 4-amino-2-methyl-5-(phosphooxymethyl)pyrimidine + CO + 5'-deoxyadenosine + formate + L-methionine + 3 H(+) [RHEA:24840]
Member: thiazole synthase (EC 2.8.1.10). Genes: thiG (PPN31114_05160, A0A5E4Z9P3)
  [ThiS sulfur-carrier protein]-C-terminal-Gly-aminoethanethioate + 2-iminoacetate + 1-deoxy-D-xylulose 5-phosphate = [ThiS sulfur-carrier protein]-C-terminal Gly-Gly + 2-[(2R,5Z)-2-carboxy-4-methylthiazol-5(2H)-ylidene]ethyl phosphate + 2 H2O + H(+) [RHEA:26297]
Other members. Genes: PPN31114_01127 (A0A5E4T1Y4), PPN31114_03723 (A0A5E4X7Y2)
